Biosynthesis of various plant secondary metabolites - Microbacterium hominis
KEGG pathway mhos00999
Organism: Microbacterium hominis (Prokaryotes > Bacteria > Actinomycetota > Microbacterium)
Derived from the reference map by orthology, which does not show that the pathway is active here.
Only part of this genome's gene assignments is listed here.
Class: Metabolism > Biosynthesis of other secondary metabolites

Reactions:
cis-beta-D-Glucosyl-2-hydroxycinnamate => cis-2-Hydroxycinnamate. cis-beta-D-Glucosyl-2-hydroxycinnamate + H2O <=> cis-2-Hydroxycinnamate + D-Glucose (R04998, EC 3.2.1.21). Catalysed by beta-glucosidase: CXR34_03020, CXR34_04630, CXR34_16355; beta-glucosidase: CXR34_01395.
